Histidine biosynthesis in Cryomorphaceae bacterium ECT2AJA-044

Genome GCA_017798125.1 (Bacteroidota); 10 of 11 orthologous groups present.

- PrsA, Phosphoribosylpyrophosphate synthetase (COG0462; EC 2.7.6.1): HZ996_02765 (QTN38105.1, 310 aa)
- HisG, ATP phosphoribosyltransferase (COG0040; EC 2.4.2.17): HZ996_08460 (QTN39167.1, 285 aa)
- HisI2, Phosphoribosyl-ATP pyrophosphohydrolase (COG0140; EC 3.6.1.31): HZ996_08495 (QTN39174.1, 198 aa)
- HisI1, Phosphoribosyl-AMP cyclohydrolase (COG0139; EC 3.5.4.19): HZ996_08495 (QTN39174.1, 198 aa)
- HisA, Phosphoribosylformimino-5-aminoimidazole carboxamide ribonucleotide (ProFAR) isomerase (COG0106; EC 5.3.1.16): HZ996_08485 (QTN39172.1, 241 aa)
- HisF, Imidazole glycerol-phosphate, synthase subunit (COG0107; EC 4.3.2.10): HZ996_04805 (QTN38493.1, 252 aa), HZ996_08490 (QTN39173.1, 250 aa)
- HisH, Imidazole glycerol-phosphate synthase, glutamine amidotransferase subunit (COG0118; EC 4.3.2.10): HZ996_04800 (QTN38492.1, 211 aa), HZ996_08480 (QTN39171.1, 195 aa)
- HisB2, Imidazole glycerol-phosphate dehydratase (COG0131; EC 4.2.1.19): HZ996_08475 (QTN39170.1, 367 aa)
- HisB1/GmhB, Histidinol phosphatase, HAD superfamily (COG0241; EC 3.1.3.15): HZ996_08475 (QTN39170.1, 367 aa), HZ996_08825 (QTN39238.1, 161 aa)
- HisD, Histidinol dehydrogenase (COG0141; EC 1.1.1.23): HZ996_08465 (QTN39168.1, 427 aa)
Not found in this genome: HIS2 (COG1387)
